beta-Lactam resistance - Sulfurimonas xiamenensis
KEGG pathway suln01501
Organism: Sulfurimonas xiamenensis (Prokaryotes > Bacteria > Campylobacterota > Sulfurimonas)
Genes are placed on KEGG's reference pathway by orthology. The organism may not use every step.
Only part of this genome's gene assignments is listed here.
Class: Human Diseases > Drug resistance: antimicrobial

The beta-lactam antibiotics are the most widely used group of antibiotics, which exert their effect by interfering with the structural crosslinking of peptidoglycans in bacterial cell walls. Over the past decades, a rapid increase in the number of beta-lactam-resistant clinical isolates is observed. Bacterial resistance to beta-lactam antibiotics can be achieved by any of the following strategies: producing inactivating enzymes called beta-lactamases, altering the beta-lactam targets of penicillin-binding proteins (PBPs), reducing transport of beta-lactams into the periplasmic space via changes in porins, and using the mechanisms for exclusion of beta-lactams by way of efflux pumps. Resistance may result from intrinsic properties of organisms, through gene mutations, and through plasmid- and transposon-specified genes.

Interactions and regulation (reference wiring, genes placed by orthology):
  beta-Lactam antibiotics inhibits FJR47_08695 [mrcA], mrdA, FJR47_01485 [ftsI] and the complex of FJR47_02255 [acrB] + FJR47_04715 [tolC]/FJR47_05775 [tolC].

Genes:
  FJR47_09485: glycoside hydrolase family 3 protein [K01207; EC 3.2.1.52]
  FJR47_01485: penicillin-binding protein 2 [K03587; EC 3.4.16.4]
  FJR47_08695: PBP1A family penicillin-binding protein [K05366; EC 2.4.99.28, 3.4.16.4]
  mrdA (FJR47_05030): penicillin-binding protein 2 [K05515; EC 3.4.16.4]
  FJR47_04715: TolC family protein [K12340]
  FJR47_05775: transporter [K12340]
  FJR47_02255: multidrug efflux RND transporter permease subunit [K18138]
